A KEGG organism pathway
Organism: Proteiniphilum propionicum (Prokaryotes > Bacteria > Bacteroidota > Proteiniphilum)
Derived from the reference map by orthology, which does not show that the pathway is active here.
Only part of this genome's gene assignments is listed here.

## Reactions
* L-Alanine => L-Alanyl-tRNA. ATP + L-Alanine + tRNA(Ala) <=> AMP + Diphosphate + L-Alanyl-tRNA (R03038, EC 6.1.1.7). Catalysed by alanyl-tRNA synthetase: alaS (KDN43_03515).
* L-Asparagine => L-Asparaginyl-tRNA(Asn). ATP + L-Asparagine + tRNA(Asn) <=> AMP + Diphosphate + L-Asparaginyl-tRNA(Asn) (R03648, EC 6.1.1.22). Catalysed by asparaginyl-tRNA synthetase: asnS (KDN43_12555).
* L-Cysteine => L-Cysteinyl-tRNA(Cys). ATP + L-Cysteine + tRNA(Cys) <=> AMP + Diphosphate + L-Cysteinyl-tRNA(Cys) (R03650, EC 6.1.1.16). Catalysed by cysteinyl-tRNA synthetase: cysS (KDN43_02935).
* L-Histidine => L-Histidyl-tRNA(His). ATP + L-Histidine + tRNA(His) <=> AMP + Diphosphate + L-Histidyl-tRNA(His) (R03655, EC 6.1.1.21). Catalysed by histidyl-tRNA synthetase: KDN43_15585.
* L-Leucine => L-Leucyl-tRNA. ATP + L-Leucine + tRNA(Leu) <=> AMP + Diphosphate + L-Leucyl-tRNA (R03657, EC 6.1.1.4). Catalysed by leucyl-tRNA synthetase: leuS (KDN43_04575).
* L-Lysine => L-Lysyl-tRNA. ATP + L-Lysine + tRNA(Lys) <=> AMP + Diphosphate + L-Lysyl-tRNA (R03658, EC 6.1.1.6). Catalysed by lysyl-tRNA synthetase, class II: lysS (KDN43_02105).
* L-Methionine => L-Methionyl-tRNA. ATP + L-Methionine + tRNA(Met) <=> AMP + Diphosphate + L-Methionyl-tRNA (R03659, EC 6.1.1.10). Catalysed by methionyl-tRNA synthetase: metG (KDN43_16225).
* L-Methionyl-tRNA + 10-Formyltetrahydrofolate <=> Tetrahydrofolate + N-Formylmethionyl-tRNA (R03940, EC 2.1.2.9). Catalysed by methionyl-tRNA formyltransferase: fmt (KDN43_00105).
* L-Phenylalanine => L-Phenylalanyl-tRNA(Phe). ATP + L-Phenylalanine + tRNA(Phe) <=> AMP + Diphosphate + L-Phenylalanyl-tRNA(Phe) (R03660, EC 6.1.1.20). Catalysed by phenylalanyl-tRNA synthetase alpha chain: pheS (KDN43_12805).
* L-Proline => L-Prolyl-tRNA(Pro). ATP + L-Proline + tRNA(Pro) <=> AMP + Diphosphate + L-Prolyl-tRNA(Pro) (R03661, EC 6.1.1.15). Catalysed by prolyl-tRNA synthetase: proS (KDN43_14150).
* L-Serine => L-Seryl-tRNA(Ser). ATP + L-Serine + tRNA(Ser) <=> AMP + Diphosphate + L-Seryl-tRNA(Ser) (R03662, EC 6.1.1.11). Catalysed by seryl-tRNA synthetase: serS (KDN43_12795).
* L-Threonine => L-Threonyl-tRNA(Thr). ATP + L-Threonine + tRNA(Thr) <=> AMP + Diphosphate + L-Threonyl-tRNA(Thr) (R03663, EC 6.1.1.3). Catalysed by threonyl-tRNA synthetase: thrS (KDN43_03130).
* L-Tryptophan => L-Tryptophanyl-tRNA(Trp). ATP + L-Tryptophan + tRNA(Trp) <=> AMP + Diphosphate + L-Tryptophanyl-tRNA(Trp) (R03664, EC 6.1.1.2). Catalysed by tryptophanyl-tRNA synthetase: trpS (KDN43_04760).
* L-Aspartate => L-Aspartyl-tRNA(Asp). tRNA(Asp) + L-Aspartate + ATP <=> L-Aspartyl-tRNA(Asp) + Diphosphate + AMP (R05577, EC 6.1.1.12). Catalysed by aspartyl-tRNA synthetase: aspS (KDN43_07500).
* L-Serine => L-Seryl-tRNA(Sec). ATP + L-Serine + tRNA(Sec) <=> AMP + Diphosphate + L-Seryl-tRNA(Sec) (R08218, EC 6.1.1.11). Catalysed by seryl-tRNA synthetase: serS.

## Other genes on the map
* KDN43_07020: tRNA-Ile [K14227]

The pathway described above: Aminoacyl-tRNA biosynthesis - Proteiniphilum propionicum
KEGG pathway proj00970
Class: Genetic Information Processing > Translation
